Organism: Geofilum rubicundum JCM 15548. Proteins placed by automatic annotation (unreviewed entries).

Sub-pathway: CDP-diacylglycerol from sn-glycerol 3-phosphate
Step 3 of 3: phosphatidate cytidylyltransferase (EC 2.7.7.41). Genes: JCM15548_1735 (A0A0E9LTJ2), JCM15548_11185 (A0A0E9LVZ1)
  a 1,2-diacyl-sn-glycero-3-phosphate + CTP + H(+) = a CDP-1,2-diacyl-sn-glycerol + diphosphate [RHEA:16229]

Pathway: CDP-diacylglycerol biosynthesis (phospholipid metabolism) in Geofilum rubicundum JCM 15548.
